L-leucine biosynthesis in Microbacterium mitrae

Class: Amino-acid biosynthesis. Proteins placed by automatic annotation (unreviewed entries).

Sub-pathway: L-leucine from 3-methyl-2-oxobutanoate
Step 1 of 4: 2-isopropylmalate synthase (EC 2.3.3.13). Genes: leuA (FVP60_09100, A0A5C8HQS2)
  3-methyl-2-oxobutanoate + acetyl-CoA + H2O = (2S)-2-isopropylmalate + CoA + H(+) [RHEA:21524]
Step 2 of 4: 3-isopropylmalate dehydratase (EC 4.2.1.33). Genes: leuC (FVP60_02155, A0A5C8HRB1), leuD (FVP60_02150, A0A5C8HS32)
  (2R,3S)-3-isopropylmalate = (2S)-2-isopropylmalate [RHEA:32287]
Step 3 of 4: 3-isopropylmalate dehydrogenase (EC 1.1.1.85). Genes: leuB (FVP60_02255, A0A5C8HNW2)
  (2R,3S)-3-isopropylmalate + NAD(+) = 4-methyl-2-oxopentanoate + CO2 + NADH [RHEA:32271]
Step 4 of 4: branched-chain-amino-acid transaminase (EC 2.6.1.42). Genes: FVP60_02250 (A0A5C8HR30)
  L-valine + 2-oxoglutarate = 3-methyl-2-oxobutanoate + L-glutamate [RHEA:24813]
  L-leucine + 2-oxoglutarate = 4-methyl-2-oxopentanoate + L-glutamate [RHEA:18321]
  L-isoleucine + 2-oxoglutarate = (S)-3-methyl-2-oxopentanoate + L-glutamate [RHEA:24801]
